Murein Recycling in Brachybacterium squillarum M 6 3
Subsystem of EMBL GEMs Brachybacterium squillarum M 6 3, a genome-scale metabolic model of Brachybacterium squillarum M 6 3. It holds 15 reactions and 7 genes.
The model file names no subsystems; reactions are grouped by the subsystem or pathway that their identifiers have in BiGG, VMH, KEGG or MetaCyc, so a group may be only a fragment of its pathway.

1. Murein D,D-endopeptidase (murein4px4p) (periplasm) (MDDEP1pp)
   H2O + Two disacharide linked murein units, tetrapeptide corsslinked tetrapeptide (A2pm->D-ala) (middle of chain) → Two linked disacharide tetrapeptide murein units (uncrosslinked, middle of chain)  (periplasm)
   Genes: WP_010534250.1

2. Murein D,D-endopeptidase (murein5px4p) (periplasm) (MDDEP3pp)
   H2O + Two disacharide linked murein units, pentapeptide crosslinked tetrapeptide (A2pm->D-ala) (middle of chain) → Two linked disacharide pentapeptide and tetrapeptide murein units (uncrosslinked, middle of chain)  (periplasm)
   Genes: WP_010534250.1

3. Murein L,D-endopeptidase (murein5px3p) (periplasm) (MLDEP2pp)
   H2O + Two disacharide linked murein units, pentapeptide corsslinked tripeptide (A2pm->A2pm) (middle of chain) → Two linked disacharide pentapeptide and tripeptide murein units (uncrosslinked, middle of chain)  (periplasm)
   Genes: WP_010534001.1 or WP_010534964.1 or WP_010535050.1

4. Murein lytic transglycosylase (murein4p3p) (periplasm) (MLTGY2pp)
   Two linked disacharide tetrapeptide and tripeptide murein units (uncrosslinked, middle of chain) → N-Acetyl-D-glucosamine(anhydrous)N-Acetylmuramyl-tripeptide + N-Acetyl-D-glucosamine(anhydrous)N-Acetylmuramyl-tetrapeptide  (periplasm)

5. GlcNAc-anhMurNAc tripeptide transport in via proton symport (periplasm) (AGM3Pt2pp)
   N-Acetyl-D-glucosamine(anhydrous)N-Acetylmuramyl-tripeptide [periplasm] + H+ [periplasm] → N-Acetyl-D-glucosamine(anhydrous)N-Acetylmuramyl-tripeptide [cytosol] + H+ [cytosol]

6. N-Acetyl-D-glucosamine(anhydrous)N-Acetylmuramyl-tripeptide amidase (AGM3PA)
   N-Acetyl-D-glucosamine(anhydrous)N-Acetylmuramyl-tripeptide + H2O → L-alanine-D-glutamate-meso-2,6-diaminoheptanedioate + N-Acetyl-D-glucosamine(anhydrous)N-Acetylmuramic acid  (cytosol)
   Genes: WP_029362615.1

7. UDP-N-acetylmuramate:L-alanyl-gamma-D-glutamyl-meso-diaminopimelate ligase (UM3PL)
   L-alanine-D-glutamate-meso-2,6-diaminoheptanedioate + ATP + UDP-N-acetylmuramate → ADP + H+ + Phosphate + UDP-N-acetylmuramoyl-L-alanyl-D-gamma-glutamyl-meso-2,6-diaminopimelate  (cytosol)

8. N-Acetyl-D-glucosamine(anhydrous)N-Acetylmuramyl beta -1,4-N-acetylglucosaminidase (AGMH)
   N-Acetyl-D-glucosamine(anhydrous)N-Acetylmuramic acid + H2O → N-Acetyl-D-glucosamine + 1,6-anhydrous-N-Acetylmuramate  (cytosol)
   Genes: WP_010533799.1

9. N-acetylglucosamine kinase (ACGAMK), EC 2.7.1.59
   N-Acetyl-D-glucosamine + ATP → N-Acetyl-D-glucosamine 6-phosphate + ADP + H+  (cytosol)

10. 1,6-anhydrous-N-Acetylmuramate kinase (ANHMK)
   1,6-anhydrous-N-Acetylmuramate + ATP + H2O → N-acetylmuramate 6-phosphate + ADP + H+  (cytosol)
   Genes: WP_010533250.1

11. N-Acetyl-D-glucosamine(anhydrous)N-Acetylmuramyl-tripeptide beta -1,4-N-acetylglucosaminidase (AGM3PH)
   N-Acetyl-D-glucosamine(anhydrous)N-Acetylmuramyl-tripeptide + H2O → N-Acetyl-D-glucosamine + 1,6-anhydrous-N-Acetylmuramyl-tripeptide  (cytosol)
   Genes: WP_010533799.1

12. Anhydrous-N-Acetylmuramyl-tripeptide amidase (AM3PA)
   1,6-anhydrous-N-Acetylmuramyl-tripeptide + H2O → L-alanine-D-glutamate-meso-2,6-diaminoheptanedioate + 1,6-anhydrous-N-Acetylmuramate  (cytosol)
   Genes: WP_029362615.1

13. GlcNAc-anhMurNAc tetrapeptide transport in via proton symport (periplasm) (AGM4Pt2pp)
   N-Acetyl-D-glucosamine(anhydrous)N-Acetylmuramyl-tetrapeptide [periplasm] + H+ [periplasm] → N-Acetyl-D-glucosamine(anhydrous)N-Acetylmuramyl-tetrapeptide [cytosol] + H+ [cytosol]

14. N-Acetyl-D-glucosamine(anhydrous)N-Acetylmuramyl-tetrapeptide amidase (AGM4PA)
   N-Acetyl-D-glucosamine(anhydrous)N-Acetylmuramyl-tetrapeptide + H2O → L-alanine-D-glutamate-meso-2,6-diaminoheptanedioate-D-alanine + N-Acetyl-D-glucosamine(anhydrous)N-Acetylmuramic acid  (cytosol)
   Genes: WP_029362615.1

15. Tetrapeptide L,D-carboxypeptidase (4PCP)
   L-alanine-D-glutamate-meso-2,6-diaminoheptanedioate-D-alanine + H2O → L-alanine-D-glutamate-meso-2,6-diaminoheptanedioate + D-Alanine  (cytosol)

Genes: WP_029362615.1, WP_010533799.1, WP_010533250.1, WP_010534250.1, WP_010534001.1, WP_010534964.1, WP_010535050.1